Metabolic network rhea_NEUCR of Neurospora crassa (strain ATCC 24698 / 74-OR23-1A / CBS 708.71 / DSM 1257 / FGSC 987): one group of reactions.

- Delta(14)-sterol reductase: NADP(+) + 4,4-dimethyl-5alpha-cholesta-8,24-dien-3beta-ol <=> NADPH + H(+) + 4,4-dimethyl-5alpha-cholesta-8,14,24-trien-3beta-ol [generic compartment 1]. Genes: erg-3
- tRNA-dihydrouridine(47) synthase [NAD(P)(+)]: 5,6-dihydrouridine(47) in tRNA + NADP(+) <=> uridine(47) in tRNA + NADPH [generic compartment 1]. Genes: NCU02619
- tRNA-dihydrouridine(47) synthase [NAD(P)(+)]: 5,6-dihydrouridine(47) in tRNA + NAD(+) <=> uridine(47) in tRNA + NADH [generic compartment 1]. Genes: NCU02619

Group: Oxidoreductases: acting on the CH-CH group of donors (EC 1.3)
